Organism: Thalassobacillus cyri. Proteins placed by automatic annotation (unreviewed entries).

Sub-pathway: protein N(6)-(lipoyl)lysine from lipoate
Step 1 of 2: lipoate--protein ligase (EC 6.3.1.20). Genes: SAMN05421743_11674 (A0A1H4GL83)
  L-lysyl-[lipoyl-carrier protein] + (R)-lipoate + ATP = N(6)-[(R)-lipoyl]-L-lysyl-[lipoyl-carrier protein] + AMP + diphosphate + H(+) [RHEA:49288]

Pathway: protein lipoylation via exogenous pathway (protein modification) in Thalassobacillus cyri.
